Organism: Eragrostis curvula
Source: MapMan bin assignment (PLAZA 5.0)

Genes assigned to this bin (1):
- EJB05_40321

MapMan bin: Protein modification > lipidation > Cys-linked prenylation > farnesyl-L-cysteine lyase (FLCY)
Identifier: 18.3.2.2
Parent bin: Protein modification > lipidation > Cys-linked prenylation
